Organism: Caballeronia glebae. Proteins placed by automatic annotation (unreviewed entries).

Sub-pathway: D-glyceraldehyde 3-phosphate and glycerone phosphate from D-glucose
Step 2 of 4: glucose-6-phosphate isomerase (EC 5.3.1.9). Genes: pgi (AWB82_01873, A0A158A7Y4)
  alpha-D-glucose 6-phosphate = beta-D-fructose 6-phosphate [RHEA:11816]
Step 4 of 4: fructose-bisphosphate aldolase (EC 4.1.2.13). Genes: AWB82_00536 (A0A157ZCG3), AWB82_02071 (A0A158ABC8)
  beta-D-fructose 1,6-bisphosphate = D-glyceraldehyde 3-phosphate + dihydroxyacetone phosphate [RHEA:14729]

Sub-pathway: D-glyceraldehyde 3-phosphate from glycerone phosphate
Step 1 of 1: triose-phosphate isomerase (EC 5.3.1.1). Genes: tpiA (AWB82_06097, A0A158D1E3)
  D-glyceraldehyde 3-phosphate = dihydroxyacetone phosphate [RHEA:18585]

Sub-pathway: pyruvate from D-glyceraldehyde 3-phosphate
Step 2 of 5: phosphoglycerate kinase (EC 2.7.2.3). Genes: pgk (AWB82_00534, A0A157ZCC7)
  (2R)-3-phosphoglycerate + ATP = (2R)-3-phospho-glyceroyl phosphate + ADP [RHEA:14801]
Step 3 of 5: phosphoglycerate mutase (2,3-diphosphoglycerate-dependent) (EC 5.4.2.11); phosphoglycerate mutase (2,3-diphosphoglycerate-independent) (EC 5.4.2.12). Genes: gpmA (AWB82_07248, A0A158DWU1)
  (2R)-2-phosphoglycerate = (2R)-3-phosphoglycerate [RHEA:15901]
Step 4 of 5: phosphopyruvate hydratase (EC 4.2.1.11). Genes: eno (AWB82_06481, A0A158DAA6)
  (2R)-2-phosphoglycerate = phosphoenolpyruvate + H2O [RHEA:10164]
Step 5 of 5: pyruvate kinase (EC 2.7.1.40). Genes: AWB82_00535 (A0A157ZCT3)
  pyruvate + ATP = phosphoenolpyruvate + ADP + H(+) [RHEA:18157]

Not placed at a step:
Other members. Genes: fda (AWB82_05860, A0A158CV15)

Pathway: glycolysis (carbohydrate degradation) in Caballeronia glebae.
